# Biotin metabolism - Nitrosomonas ureae
KEGG pathway nur00780
Organism: Nitrosomonas ureae (Prokaryotes > Bacteria > Betaproteobacteria > Nitrosomonas)
Projected from a reference pathway through KEGG orthologs, so not all of it need apply to this organism.
Class: Metabolism > Metabolism of cofactors and vitamins

Biotin (vitamin H or vitamin B7) is the essential cofactor of biotin-dependent carboxylases, such as pyruvate carboxylase and acetyl-CoA carboxylase. Mammals cannot synthesize biotin, while in bacteria, fungi, and plants it is synthesized from pimelate thioester through different pathways. In E. coli and many organisms, pimelate thioester is derived from malonyl-ACP. The pathway starts with the methylation to malonyl-ACP methyl ester, followed by the fatty acid chain elongation cycle to form pimeloyl-ACP methyl ester, which is then demethylated to form pimeloyl-ACP. Pimeloyl-ACP is converted to biotin through the final four steps in the biotin bicyclic ring assembly, which are conserved among biotin-producing organisms. In B. subtilis, biotin is derived from pimeloyl-ACP formed by oxidative cleavage of long-chain acyl-ACPs. Some bacteria synthesize biotin from pimeloyl-CoA derived from pimelate. Biotin is covalently attached to biotin-dependent carboxylase by biotin protein ligase, also known as holocarboxylase synthase in mammals, to form an active holocarboxylase. After degradation of the biotinylated carboxylase into biocytin, it is further degraded by biotinidase to release free biotin, which is recycled in holocarboxylase synthesis. Biotin is catabolized by beta-oxidation of the valeric acid side chain or oxidation of sulfur in the heterocyclic ring.

## Pimeloyl-ACP biosynthesis, BioC-BioH pathway, malonyl-ACP => pimeloyl-ACP (module M00572, complete in this genome)
Step 1: Malonyl-[acyl-carrier protein] => Malonyl-[acp] methyl ester. S-Adenosyl-L-methionine + Malonyl-[acyl-carrier protein] <=> S-Adenosyl-L-homocysteine + Malonyl-[acp] methyl ester (R09543, EC 2.1.1.197). Catalysed by malonyl-CoA O-methyltransferase: ATY38_08750.
Step 2: Malonyl-[acp] methyl ester => 3-Ketoglutaryl-[acp] methyl ester. Malonyl-[acp] methyl ester + Malonyl-[acyl-carrier protein] <=> 3-Ketoglutaryl-[acp] methyl ester + CO2 + Acyl-carrier protein (R10115, EC 2.3.1.179). Catalysed by 3-oxoacyl-[acyl-carrier-protein] synthase II: ATY38_02565.
Step 3: 3-Ketoglutaryl-[acp] methyl ester => 3-Hydroxyglutaryl-[acp] methyl ester. 3-Ketoglutaryl-[acp] methyl ester + NADPH + H+ <=> 3-Hydroxyglutaryl-[acp] methyl ester + NADP+ (R10116, EC 1.1.1.100). Catalysed by 3-oxoacyl-[acyl-carrier protein] reductase: fabG (ATY38_02575), ATY38_12620.
Step 4: 3-Hydroxyglutaryl-[acp] methyl ester => Enoylglutaryl-[acp] methyl ester. 3-Hydroxyglutaryl-[acp] methyl ester <=> Enoylglutaryl-[acp] methyl ester + H2O (R10117, EC 4.2.1.59). Catalysed by 3-hydroxyacyl-[acyl-carrier-protein] dehydratase: ATY38_04375.
Step 5: Enoylglutaryl-[acp] methyl ester => Glutaryl-[acp] methyl ester. Enoylglutaryl-[acp] methyl ester + NADPH + H+ <=> Glutaryl-[acp] methyl ester + NADP+ (R10118, EC 1.3.1.10). Catalysed by enoyl-[acyl-carrier protein] reductase I: ATY38_10000.
Step 6: Glutaryl-[acp] methyl ester => 3-Ketopimeloyl-[acp] methyl ester. Glutaryl-[acp] methyl ester + Malonyl-[acyl-carrier protein] <=> 3-Ketopimeloyl-[acp] methyl ester + CO2 + Acyl-carrier protein (R10119, EC 2.3.1.179). Catalysed by 3-oxoacyl-[acyl-carrier-protein] synthase II: ATY38_02565.
Step 7: 3-Ketopimeloyl-[acp] methyl ester => 3-Hydroxypimeloyl-[acp] methyl ester. 3-Ketopimeloyl-[acp] methyl ester + NADPH + H+ <=> 3-Hydroxypimeloyl-[acp] methyl ester + NADP+ (R10120, EC 1.1.1.100). Catalysed by 3-oxoacyl-[acyl-carrier protein] reductase: fabG, ATY38_12620.
Step 8: 3-Hydroxypimeloyl-[acp] methyl ester => Enoylpimeloyl-[acp] methyl ester. 3-Hydroxypimeloyl-[acp] methyl ester <=> Enoylpimeloyl-[acp] methyl ester + H2O (R10121, EC 4.2.1.59). Catalysed by 3-hydroxyacyl-[acyl-carrier-protein] dehydratase: ATY38_04375.
Step 9: Enoylpimeloyl-[acp] methyl ester => Pimeloyl-[acyl-carrier protein] methyl ester. Enoylpimeloyl-[acp] methyl ester + NADPH + H+ <=> Pimeloyl-[acyl-carrier protein] methyl ester + NADP+ (R10122, EC 1.3.1.10). Catalysed by enoyl-[acyl-carrier protein] reductase I: ATY38_10000.
Step 10: Pimeloyl-[acyl-carrier protein] methyl ester => Pimeloyl-[acyl-carrier protein]. Pimeloyl-[acyl-carrier protein] methyl ester + H2O <=> Pimeloyl-[acyl-carrier protein] + Methanol (R09725, EC 3.1.1.85). Catalysed by pimeloyl-[acyl-carrier protein] methyl ester esterase: ATY38_08745.

## Biotin biosynthesis, pimeloyl-ACP/CoA => biotin (module M00123, complete in this genome)
Step 1: Pimeloyl-[acyl-carrier protein] => 8-Amino-7-oxononanoate. Pimeloyl-[acyl-carrier protein] + L-Alanine <=> 8-Amino-7-oxononanoate + Acyl-carrier protein + CO2 (R10124, EC 2.3.1.47). Catalysed by 8-amino-7-oxononanoate synthase: ATY38_04140, ATY38_08740.
Step 2: New starting compound: Pimeloyl-CoA => 8-Amino-7-oxononanoate. Pimeloyl-CoA + L-Alanine <=> 8-Amino-7-oxononanoate + CoA + CO2 (R03210, EC 2.3.1.47). Catalysed by 8-amino-7-oxononanoate synthase: ATY38_04140, ATY38_08740.
Step 3: 8-Amino-7-oxononanoate => 7,8-Diaminononanoate. S-Adenosyl-L-methionine + 8-Amino-7-oxononanoate <=> S-Adenosyl-4-methylthio-2-oxobutanoate + 7,8-Diaminononanoate (R03231, EC 2.6.1.62). Catalysed by adenosylmethionine---8-amino-7-oxononanoate aminotransferase: ATY38_10845.
Step 4: 7,8-Diaminononanoate => Dethiobiotin. ATP + 7,8-Diaminononanoate + CO2 <=> ADP + Orthophosphate + Dethiobiotin (R03182, EC 6.3.3.3). Catalysed by dethiobiotin synthetase: ATY38_08755.
Step 5: Dethiobiotin => Biotin. Dethiobiotin + Sulfur donor + 2 S-Adenosyl-L-methionine + 2 e- + 2 H+ <=> Biotin + 2 L-Methionine + 2 5'-Deoxyadenosine (R01078, EC 2.8.1.6). Catalysed by biotin synthase: ATY38_08735.

## Further reactions
  8-Amino-7-(carboxyamino)nonanoate => Dethiobiotin. 8-Amino-7-(carboxyamino)nonanoate + ATP <=> Dethiobiotin + ADP + Orthophosphate (R12934, EC 6.3.3.3). Catalysed by dethiobiotin synthetase: ATY38_08755.
  Biotin => Biotinyl-5'-AMP. ATP + Biotin <=> Diphosphate + Biotinyl-5'-AMP (R01074, EC 6.3.4.15). Catalysed by BirA family transcriptional regulator, biotin operon repressor / biotin---[acetyl-CoA-carboxylase] ligase: ATY38_08675.
  Biotinyl-5'-AMP => Holo-[carboxylase]. Biotinyl-5'-AMP + Apo-[carboxylase] <=> AMP + Holo-[carboxylase] (R05145, EC 6.3.4.15). Catalysed by BirA family transcriptional regulator, biotin operon repressor / biotin---[acetyl-CoA-carboxylase] ligase: ATY38_08675.

## Modules complete in this genome
  Biotin biosynthesis, pimeloyl-ACP/CoA => biotin (M00123)
  Pimeloyl-ACP biosynthesis, BioC-BioH pathway, malonyl-ACP => pimeloyl-ACP (M00572)
